Glycolysis / Gluconeogenesis in Chloroflexus aurantiacus J 10 fl
Subsystem of EMBL GEMs Chloroflexus aurantiacus J 10 fl, a genome-scale metabolic model of Chloroflexus aurantiacus J 10 fl. It holds 21 reactions and 35 genes.
The model file names no subsystems; reactions are grouped by the subsystem or pathway that their identifiers have in BiGG, VMH, KEGG or MetaCyc, so a group may be only a fragment of its pathway.

- D-Glycerate 2-phosphate <-> H2O + Phosphoenolpyruvate in the cytosol. Enolase (EC 4.2.1.11), encoded by YP_001637375.1.
- ADP + H+ + Phosphoenolpyruvate -> ATP + Pyruvate in the cytosol. Pyruvate kinase (EC 2.7.1.40), encoded by YP_001634736.1 or YP_001636715.1.
- L-Lactate + NAD+ <-> H+ + NADH + Pyruvate in the cytosol. L-lactate dehydrogenase (EC 1.1.1.27), encoded by YP_001635282.1.
- CoA + NAD+ + Pyruvate -> Acetyl-CoA + CO2 + NADH in the cytosol. Pyruvate dehydrogenase (EC 2.3.1.12), encoded by (YP_001635297.1 and YP_001636395.1 and YP_001636430.1) or (YP_001633813.1 and YP_001634950.1 and YP_001635576.1 and YP_001635577.1) or (YP_001634950.1 and YP_001635576.1 and YP_001635577.1 and YP_001636430.1).
- CoA + Pyruvate + 2 Oxidized ferredoxin -> Acetyl-CoA + CO2 + H+ + 2 Reduced ferredoxin in the cytosol. Pyruvate-ferredoxin oxidoreductase (EC 1.2.7.1, 1.2.7.11), encoded by YP_001635681.1.
- NAD+ + Dihydrolipolprotein -> H+ + NADH + Lipoylprotein in the cytosol. Glycine-cleavage complex (EC 1.8.1.4), encoded by YP_001633813.1 or YP_001636430.1.
- ATP + D-Glucose -> ADP + D-Glucose 6-phosphate + H+ in the cytosol. Hexokinase (D-glucose:ATP) (EC 2.7.1.2), encoded by YP_001634723.1 or YP_001635943.1 or YP_001636779.1.
- D-Glucose 6-phosphate <-> D-Fructose 6-phosphate in the cytosol. Glucose-6-phosphate isomerase (EC 5.3.1.9), encoded by YP_001635779.1.
- ATP + D-Fructose 6-phosphate -> ADP + D-Fructose 1,6-bisphosphate + H+ in the cytosol. Phosphofructokinase (EC 2.7.1.11), encoded by YP_001633900.1 or YP_001634491.1.
- D-Fructose 1,6-bisphosphate + H2O -> D-Fructose 6-phosphate + Phosphate in the cytosol. Fructose-bisphosphatase (EC 3.1.3.11), encoded by YP_001635537.1 or YP_001636895.1.
- GTP + Oxaloacetate -> CO2 + GDP + Phosphoenolpyruvate in the cytosol. PEPCK re (EC 4.1.1.32), encoded by YP_001635929.1.
- D-Glycerate 2-phosphate <-> 3-Phospho-D-glycerate in the cytosol. Phosphoglycerate mutase (EC 5.4.2.12), encoded by YP_001634262.1 or YP_001634423.1 or YP_001634761.1 or YP_001636747.1 or YP_001636926.1.
- 3-Phospho-D-glycerate + ATP <-> 3-Phospho-D-glyceroyl phosphate + ADP in the cytosol. Phosphoglycerate kinase (EC 2.7.2.3), encoded by YP_001636411.1.
- Glyceraldehyde 3-phosphate + NAD+ + Phosphate <-> 3-Phospho-D-glyceroyl phosphate + H+ + NADH in the cytosol. Glyceraldehyde-3-phosphate dehydrogenase (EC 1.2.1.59), encoded by YP_001637296.1.
- 3-Phospho-D-glyceroyl phosphate + H+ + NADPH -> Glyceraldehyde 3-phosphate + NADP+ + Phosphate in the cytosol. Glyceraldehyde-3-phosphate dehydrogenase (NAD(P)+) (phosphorylating) (EC 1.2.1.59), encoded by YP_001637296.1.
- Dihydroxyacetone phosphate <-> Glyceraldehyde 3-phosphate in the cytosol. Triose-phosphate isomerase (EC 5.3.1.1), encoded by YP_001636411.1 or YP_001637392.1.
- Glycogen -> Branching glycogen in the cytosol. 1,4-alpha-glucan branching enzyme (glycogen -> bglycogen) (EC 2.4.1.18), encoded by YP_001634780.1.
- Branching glycogen -> Glycogen in the cytosol. Glycogen debranching enzyme (bglycogen -> glycogen) (EC 2.4.1.18), encoded by YP_001636695.1.
- Glycogen + Phosphate -> D-Glucose 1-phosphate in the cytosol. Glycogen phosphorylase, encoded by YP_001634362.1 or YP_001634780.1 or YP_001636445.1.
- ATP + D-Glucose 1-phosphate + H+ -> ADPglucose + Diphosphate in the cytosol. Glucose-1-phosphate adenylyltransferase (EC 2.7.7.27), encoded by YP_001636118.1.
- ADPglucose -> ADP + Glycogen + H+ in the cytosol. Glycogen synthase (ADPGlc) (EC 2.4.1.21), encoded by YP_001634862.1.